Organism: Streptococcus sanguinis SK36. Proteins placed by automatic annotation (unreviewed entries).

Sub-pathway: nicotinate D-ribonucleotide from nicotinate
Step 1 of 1: nicotinate phosphoribosyltransferase (EC 6.3.4.21). Genes: pncB (SSA_1864, A3CPZ0)
  5-phospho-alpha-D-ribose 1-diphosphate + nicotinate + ATP + H2O = nicotinate beta-D-ribonucleotide + ADP + phosphate + diphosphate [RHEA:36163]

Sub-pathway: deamido-NAD(+) from nicotinate D-ribonucleotide
Step 1 of 1: nicotinate-nucleotide adenylyltransferase (EC 2.7.7.18). Genes: nadD (SSA_0578, A3CLG6)
  nicotinate beta-D-ribonucleotide + ATP + H(+) = deamido-NAD(+) + diphosphate [RHEA:22860]

Pathway: NAD(+) biosynthesis (cofactor biosynthesis) in Streptococcus sanguinis SK36.
